Glutathione metabolism in Gelidibacter salicanalis

Class: Sulfur metabolism. Proteins placed by automatic annotation (unreviewed entries).

Member: gamma-glutamyltransferase (EC 2.3.2.2); glutathione gamma-glutamate hydrolase (EC 3.4.19.13). Genes: ggt (ES711_00505, A0A5C7APW7)
  an N-terminal (5-L-glutamyl)-[peptide] + an alpha-amino acid = 5-L-glutamyl amino acid + an N-terminal L-alpha-aminoacyl-[peptide] [RHEA:23904]
  glutathione + H2O = L-cysteinylglycine + L-glutamate [RHEA:28807]
  an S-substituted glutathione + H2O = an S-substituted L-cysteinylglycine + L-glutamate [RHEA:59468]
